Glycosphingolipid biosynthesis - ganglio series - Primulina tabacum
KEGG pathway ptab00604
Organism: Primulina tabacum (Eukaryotes > Plants > Eudicots > African violet family)
Derived from the reference map by orthology, which does not show that the pathway is active here.
Only part of this genome's gene assignments is listed here.
Class: Metabolism > Glycan biosynthesis and metabolism

## Reactions
* GM1 => GM2. GM1 + H2O <=> GM2 + D-Galactose (R06010, EC 3.2.1.23). Catalysed by beta-galactosidase: 142528757.
